Organism: Rattus norvegicus (translated from human by orthology)
Evidence: text mining, prediction, high-throughput screens or automatic expansion of pathway diagrams; not curated as such by hand

Text-mined or predicted regulation:
1. Transcription factors without a cited paper, each regulates transcription of [this gene product]: A0A8I5ZMQ8, Esr1, Fos, Foxa1, Gata2, Spi1 [PAZAR, DoRothEA confidence D]; Hnf4a [ARACNe-GTEx, PAZAR, DoRothEA confidence D]

Target: Prss1
Identifier: P00762
Protein name: Serine protease 1